Organism: Ananas comosus
Source: MapMan bin assignment (PLAZA 5.0)

Genes assigned to this bin (1):
- LOC109717278 (probable starch synthase 4, chloroplastic/amyloplastic)

MapMan bin: Carbohydrate metabolism > starch metabolism > biosynthesis > starch synthase activities > starch synthase (SSIV)
Identifier: 3.2.2.4.4
Parent bin: Carbohydrate metabolism > starch metabolism > biosynthesis > starch synthase activities
